Organism: Marchantia polymorpha
Source: MapMan bin assignment (PLAZA 5.0)

Genes assigned to this bin (1):
- Mapoly0013s0082

MapMan bin: Coenzyme metabolism > FMN/FAD biosynthesis > FAD pyrophosphatase
Identifier: 7.10.12
Parent bin: Coenzyme metabolism > FMN/FAD biosynthesis
